One subsystem of EMBL GEMs Mycobacterium gordonae DSM 44160, a genome-scale metabolic model of Mycobacterium gordonae DSM 44160: 6 reactions and 10 genes.
The model file names no subsystems; reactions are grouped by the subsystem or pathway that their identifiers have in BiGG, VMH, KEGG or MetaCyc, so a group may be only a fragment of its pathway.

1. Alanine racemase, EC 5.1.1.1
   L-Alanine <=> D-Alanine  (cytosol)
   Genes: WP_083271412.1

2. L-alanine transaminase, EC 2.6.1.2
   2-Oxoglutarate + L-Alanine <=> L-Glutamate + Pyruvate  (cytosol)
   Genes: WP_069434830.1 or WP_083271177.1

3. Aspartate transaminase, EC 2.6.1.1
   2-Oxoglutarate + L-Aspartate <=> L-Glutamate + Oxaloacetate  (cytosol)
   Genes: WP_065135067.1 or WP_069434365.1 or WP_082986352.1

4. L-asparaginase, EC 3.5.1.38
   L-Asparagine + H2O => L-Aspartate + Ammonium  (cytosol)
   Genes: WP_069434439.1

5. Asparagine synthase (glutamine-hydrolysing), EC 6.3.5.4
   L-Aspartate + ATP + L-Glutamine + H2O => AMP + L-Asparagine + L-Glutamate + H+ + Diphosphate  (cytosol)
   Genes: WP_069434738.1 or WP_069435584.1

6. L-aspartate oxidase, EC 1.4.3.2
   L-Aspartate + H2O + O2 => Hydrogen peroxide + Ammonium + Oxaloacetate  (cytosol)
   Genes: WP_085088737.1

Subsystem: Alanine and Aspartate Metabolism